L-arginine biosynthesis in Halococcus saccharolyticus DSM 5350

Class: Amino-acid biosynthesis. Proteins placed by automatic annotation (unreviewed entries).

Sub-pathway: carbamoyl phosphate from bicarbonate
Step 1 of 1: carbamoyl-phosphate synthase (glutamine-hydrolyzing) (EC 6.3.5.5). Genes: carA (C449_11258, M0MI46)
  hydrogencarbonate + L-glutamine + 2 ATP + H2O = carbamoyl phosphate + L-glutamate + 2 ADP + phosphate + 2 H(+) [RHEA:18633]
  L-glutamine + H2O = L-glutamate + NH4(+) [RHEA:15889]
Step 1 of 1: carbamoyl-phosphate synthase (glutamine-hydrolyzing) (EC 6.3.5.5); carbamoyl-phosphate synthase (ammonia) (EC 6.3.4.16). Genes: carB (C449_10883, M0MHZ4)
  hydrogencarbonate + L-glutamine + 2 ATP + H2O = carbamoyl phosphate + L-glutamate + 2 ADP + phosphate + 2 H(+) [RHEA:18633]
  hydrogencarbonate + NH4(+) + 2 ATP = carbamoyl phosphate + 2 ADP + phosphate + 2 H(+) [RHEA:18029]

Sub-pathway: L-arginine from L-ornithine and carbamoyl phosphate
Step 2 of 3: argininosuccinate synthase (EC 6.3.4.5). Genes: argG (C449_16338, M0MBK0)
  L-citrulline + L-aspartate + ATP = 2-(N(omega)-L-arginino)succinate + AMP + diphosphate + H(+) [RHEA:10932]
Step 3 of 3: argininosuccinate lyase (EC 4.3.2.1). Genes: argH (C449_16333, M0MAA8)
  2-(N(omega)-L-arginino)succinate = fumarate + L-arginine [RHEA:24020]

Not placed at a step:
Member: [amino group carrier protein]-gamma-(L-lysyl)-L-glutamate aminotransferase (EC 2.6.1.118); [amino-group carrier protein]-gamma-(L-ornithyl)-L-glutamate aminotransferase (EC 2.6.1.124). Genes: lysJ (C449_16308, M0MAA3)
  [amino-group carrier protein]-C-terminal-gamma-(L-lysyl)-L-glutamate + 2-oxoglutarate = [amino-group carrier protein]-C-terminal-N-(1-carboxy-5-oxopentan-1-yl)-L-glutamine + L-glutamate [RHEA:41952]
  [amino-group carrier protein]-C-terminal-gamma-(L-ornithyl)-L-glutamate + 2-oxoglutarate = [amino-group carrier protein]-C-terminal-gamma-(L-glutamyl-5-semialdehyde)-L-glutamate + L-glutamate [RHEA:52672]
Member: [amino-group carrier protein]-L-glutamate 6-kinase (EC 2.7.2.19); [amino-group carrier protein]-L-2-aminoadipate 6-kinase (EC 2.7.2.17). Genes: lysZ (C449_16313, M0MBJ5)
  [amino-group carrier protein]-C-terminal-gamma-(L-glutamyl)-L-glutamate + ATP = [amino-group carrier protein]-C-terminal-gamma-(5-phospho-L-glutamyl)-L-glutamate + ADP [RHEA:52632]
  [amino-group carrier protein]-C-terminal-N-(1,4-dicarboxybutan-1-yl)-L-glutamine + ATP = [amino-group carrier protein]-C-terminal-N-(1-carboxy-5-phosphooxy-5-oxopentan-1-yl)-L-glutamine + ADP [RHEA:41944]
Member: [amino-group carrier protein]-5-phospho-L-glutamate reductase (EC 1.2.1.106); [amino-group carrier protein]-6-phospho-L-2-aminoadipate reductase (EC 1.2.1.103). Genes: argC (C449_16318, M0MDI0)
  [amino-group carrier protein]-C-terminal-gamma-(L-glutamyl-5-semialdehyde)-L-glutamate + phosphate + NADP(+) = [amino-group carrier protein]-C-terminal-gamma-(5-phospho-L-glutamyl)-L-glutamate + NADPH + H(+) [RHEA:52668]
  [amino-group carrier protein]-C-terminal-N-(1-carboxy-5-oxopentan-1-yl)-L-glutamine + phosphate + NADP(+) = [amino-group carrier protein]-C-terminal-N-(1-carboxy-5-phosphooxy-5-oxopentan-1-yl)-L-glutamine + NADPH + H(+) [RHEA:41948]
Member: [amino group carrier protein]-ornithine hydrolase (EC 3.5.1.132); [amino group carrier protein]-lysine hydrolase (EC 3.5.1.130). Genes: lysK (C449_16303, M0MAE5)
  [amino-group carrier protein]-C-terminal-gamma-(L-ornithyl)-L-glutamate + H2O = [amino-group carrier protein]-C-terminal-L-glutamate + L-ornithine [RHEA:52676]
  [amino-group carrier protein]-C-terminal-gamma-(L-lysyl)-L-glutamate + H2O = [amino-group carrier protein]-C-terminal-L-glutamate + L-lysine [RHEA:48684]
